A KEGG organism pathway
Organism: Zygosaccharomyces rouxii (Eukaryotes > Fungi > Ascomycetes > Saccharomycetes)
Projected from a reference pathway through KEGG orthologs, so not all of it need apply to this organism.

Genes:
ZYRO0E10104r: ribosomal RNA [K01979]
ZYRO0E10114r: ribosomal RNA [K01979]
ZYRO0E10134r: ribosomal RNA [K01979]
ZYRO0E10100r: ribosomal RNA [K01982]
ZYRO0E10108r: ribosomal RNA [K01982]
ZYRO0E10118r: ribosomal RNA [K01982]
ZYRO0E10106r: RDN5-1 5S ribosomal RNA [K01981]
ZYRO0E10112r: ribosomal RNA [K01986]
ZYRO0E10127r: ribosomal RNA [K01986]
ZYRO0F01496g: 40S ribosomal protein uS2 [K02998]
ZYRO0E01672g: 40S ribosomal protein uS5 [K02981]
ZYRO0C09636g: 40S ribosomal protein uS3 [K02985]
ZYRO0B14234g: 40S ribosomal protein eS1 [K02984]
ZYRO0G00550g: 40S ribosomal protein eS4 [K02987]
ZYRO0D01716g: 40S ribosomal protein uS7 [K02989]
ZYRO0F14586g: 40S ribosomal protein eS6 [K02991]
ZYRO0E02046g: 40S ribosomal protein eS7 [K02993]
ZYRO0B03410g: 40S ribosomal protein eS8 [K02995]
ZYRO0A13200g: 40S ribosomal protein uS4 [K02997]
ZYRO0G15664g: 40S ribosomal protein eS10 [K02947]
ZYRO0A03322g: 40S ribosomal protein uS17 [K02949]
ZYRO0C00594g: 40S ribosomal protein eS12 [K02951]
ZYRO0G09196g: 40S ribosomal protein uS15 [K02953]
ZYRO0C12144g: 40S ribosomal protein uS11 [K02955]
ZYRO0D05698g: 40S ribosomal protein uS19 [K02958]
ZYRO0B07590g: 40S ribosomal protein uS8 [K02957]
ZYRO0C12122g: 40S ribosomal protein uS8 [K02957]
ZYRO0A08316g: 40S ribosomal protein uS9 [K02960]
ZYRO0D13486g: 40S ribosomal protein eS17 [K02962]
ZYRO0D13574g: 40S ribosomal protein uS13 [K02964]
ZYRO0C02530g: 40S ribosomal protein eS19 [K02966]
ZYRO0E05764g: 40S ribosomal protein uS10 [K02969]
ZYRO0D03102g: 40S ribosomal protein eS21 [K02971]
ZYRO0B04598g: 40S ribosomal protein uS12 [K02973]
ZYRO0C08668g: 40S ribosomal protein eS24 [K02974]
ZYRO0A12254g: 40S ribosomal protein eS25 [K02975]
ZYRO0G19228g: 40S ribosomal protein eS26 [K02976]
ZYRO0C11044g: 40S ribosomal protein eS27 [K02978]
ZYRO0C04026g: ubiquitin-40S ribosomal protein S31 fusion protein [K02977]
ZYRO0B12298g: 40S ribosomal protein uS14 [K02980]
ZYRO0D14630g: 40S ribosomal protein eS30 [K02983]
ZYRO0G20152g: 40S ribosomal protein RACK1 [K14753]
ZYRO0B01254g: mitochondrial 37S ribosomal protein uS2m [K02967]
ZYRO0G05918g: mitochondrial 37S ribosomal protein uS4m [K02986]
ZYRO0D15334g: mitochondrial 37S ribosomal protein uS5m [K02988]
ZYRO0B01430g: mitochondrial 37S ribosomal protein bS6m [K02990]
ZYRO0G17974g: mitochondrial 37S ribosomal protein uS7m [K02992]
ZYRO0A07678g: mitochondrial 37S ribosomal protein uS8m [K02994]
ZYRO0B05962g: mitochondrial 37S ribosomal protein uS9m [K02996]
ZYRO0E06974g: mitochondrial 37S ribosomal protein uS10m [K02946]
ZYRO0C02750g: mitochondrial 37S ribosomal protein YmS18 [K02948]
ZYRO0C11946g: mitochondrial 37S ribosomal protein uS12m [K02950]
ZYRO0C15158g: mitochondrial 37S ribosomal protein uS13m [K02952]
ZYRO0D01430g: mitochondrial 37S ribosomal protein uS14m [K02954]
ZYRO0A06842g: mitochondrial 37S ribosomal protein uS15m [K02956]
ZYRO0F04092g: mitochondrial 37S ribosomal protein bS16m [K02959]
ZYRO0E08162g: mitochondrial 37S ribosomal protein uS17m [K02961]
ZYRO0D16566g: mitochondrial 37S ribosomal protein bS18m [K02963]
ZYRO0C11990g: mitochondrial 37S ribosomal protein uS19m [K02965]
ZYRO0A01958g: mitochondrial 37S ribosomal protein mS23 [K17402]
ZYRO0E07128g: mitochondrial 37S ribosomal protein mS29 [K17408]
ZYRO0A10230g: mitochondrial 37S ribosomal protein mS33 [K17411]
ZYRO0C03740g: mitochondrial 37S ribosomal protein mS35 [K17413]
ZYRO0B05302g: mitochondrial 37S ribosomal protein mS37 [K27290]
ZYRO0B04048g: mitochondrial 37S ribosomal protein bS21m [K17415]
ZYRO0E09680g: alpha-ketoglutarate dehydrogenase subunit KGD4 [K17417]
ZYRO0B16082g: 60S ribosomal protein uL3 [K02925]
ZYRO0A03828g: 60S ribosomal protein uL4 [K02930]
ZYRO0F06490g: 60S ribosomal protein uL18 [K02932]
ZYRO0B14652g: 60S ribosomal protein eL6 [K02934]
ZYRO0E04686g: uncharacterized protein [K02937]
ZYRO0G08624g: 60S ribosomal protein uL30 [K02937]
ZYRO0G07656g: 60S ribosomal protein eL8 [K02936]
ZYRO0D15664g: 60S ribosomal protein uL2 [K02938]
ZYRO0A01364g: 60S ribosomal protein uL6 [K02940]
ZYRO0F08030g: 60S ribosomal protein uL6 [K02940]
ZYRO0F02442g: 60S ribosomal protein uL16 [K02866]
ZYRO0E07348g: 60S ribosomal protein uL1 [K02865]
ZYRO0C17666g: 60S ribosomal protein uL5 [K02868]
ZYRO0D12430g: 60S ribosomal protein uL11 [K02870]
ZYRO0A08338g: 60S ribosomal protein eL13 [K02873]
ZYRO0A01210g: 60S ribosomal protein uL13 [K02872]
ZYRO0B01364g: 60S ribosomal protein eL14 [K02875]
ZYRO0A09108g: 60S ribosomal protein eL15 [K02877]
ZYRO0C08052g: 60S ribosomal protein uL22 [K02880]
ZYRO0C02508g: 60S ribosomal protein eL18 [K02883]
ZYRO0F12562g: 60S ribosomal protein eL20 [K02882]
ZYRO0G12958g: 60S ribosomal protein eL19 [K02885]
ZYRO0A13178g: 60S ribosomal protein eL21 [K02889]
ZYRO0F02948g: 60S ribosomal protein eL22 [K02891]
ZYRO0B03960g: 60S ribosomal protein uL14 [K02894]
ZYRO0C02728g: 60S ribosomal protein uL23 [K02893]
ZYRO0A11066g: ATPase-activating ribosome biosynthesis protein [K02896]
ZYRO0G09526g: 60S ribosomal protein eL24 [K02896]
ZYRO0A12606g: 60S ribosomal protein uL24 [K02898]
ZYRO0C06644g: 60S ribosomal protein eL27 [K02901]
ZYRO0G21670g: 60S ribosomal protein uL15 [K02900]
ZYRO0G09548g: 60S ribosomal protein eL30 [K02908]
ZYRO0B12870g: 60S ribosomal protein eL31 [K02910]
ZYRO0B04114g: 60S ribosomal protein eL32 [K02912]
ZYRO0D16896g: 60S ribosomal protein eL34 [K02915]
ZYRO0F05720g: 60S ribosomal protein uL29 [K02918]
ZYRO0F06864g: 60S ribosomal protein eL33 [K02917]
ZYRO0C05918g: 60S ribosomal protein eL36 [K02920]
ZYRO0F17160g: 60S ribosomal protein eL37 [K02922]
ZYRO0G17556g: 60S ribosomal protein eL43 [K02921]
ZYRO0G11000g: 60S ribosomal protein eL38 [K02923]
ZYRO0G06622g: ubiquitin-60S ribosomal protein L40 fusion protein [K02927]
ZYRO0G05192g: 60S ribosomal protein eL42 [K02929]
ZYRO0A12452g: 60S ribosomal protein uL10 [K02941]
ZYRO0A08360g: ribosomal protein P1 [K02942]
ZYRO0C09372g: ribosomal protein P1 beta [K02942]
ZYRO0B02398g: ribosomal protein P2 [K02943]
ZYRO0D05720g: ribosomal P2 alpha domain-containing protein [K02943]
ZYRO0C01518g: mitochondrial 54S ribosomal protein uL1m [K02863]
ZYRO0D12298g: mitochondrial 54S ribosomal protein uL2m [K02886]
ZYRO0B15444g: mitochondrial 54S ribosomal protein uL3m [K02906]
ZYRO0D13552g: mitochondrial 54S ribosomal protein uL4m [K02926]
ZYRO0A10208g: mitochondrial 54S ribosomal protein uL5m [K02931]
ZYRO0B15422g: mitochondrial 54S ribosomal protein uL6m [K02933]
ZYRO0A09944g: mitochondrial 54S ribosomal protein uL10m [K02864]
ZYRO0C09790g: mitochondrial 54S ribosomal protein uL11m [K02867]
ZYRO0G08822g: mitochondrial 54S ribosomal protein bL12m [K02935]
ZYRO0D11748g: mitochondrial 54S ribosomal protein uL13m [K02871]
ZYRO0B06864g: mitochondrial 54S ribosomal protein uL15m [K02876]
ZYRO0G20812g: mitochondrial 54S ribosomal protein bL17m [K02879]
ZYRO0D08778g: mitochondrial 54S ribosomal protein bL19m [K02884]
ZYRO0G15312g: mitochondrial 54S ribosomal protein bL21m [K02888]
ZYRO0D11792g: mitochondrial 54S ribosomal protein uL23m [K02892]
ZYRO0F11902g: mitochondrial 54S ribosomal protein uL24m [K02895]
ZYRO0E04972g: mitochondrial 54S ribosomal protein bL27m [K02899]
ZYRO0C05940g: mitochondrial 54S ribosomal protein bL28m [K02902]
ZYRO0C14894g: mitochondrial 54S ribosomal protein uL30m [K02907]
ZYRO0E04356g: mitochondrial 54S ribosomal protein bL32m [K02911]
ZYRO0D12760g: mitochondrial 54S ribosomal protein bL33m [K02913]
ZYRO0C01540g: mitochondrial 54S ribosomal protein bL34m [K02914]
ZYRO0D13948g: mitochondrial 54S ribosomal protein mL40 [K17421]
ZYRO0G21054g: mitochondrial 54S ribosomal protein mL41 [K17422]
ZYRO0C17578g: mitochondrial 54S ribosomal mL43 domain-containing protein [K17424]
ZYRO0F16082g: mitochondrial 54S ribosomal protein mL46 [K17427]
ZYRO0B14124g: mitochondrial 54S ribosomal protein uL29m [K17428]
ZYRO0D08228g: mitochondrial 54S ribosomal protein mL49 [K17430]
ZYRO0A05808g: mitochondrial 54S ribosomal protein mL53 [K17434]
ZYRO0G20702g: mitochondrial 54S ribosomal protein mL54 [K17435]
ZYRO0C02310g: uncharacterized protein [K15033; EC 3.1.1.29]
ZYRO0B00704g: mitochondrial 54S ribosomal protein mL57 [K17437]
ZYRO0B05500g: mitochondrial 54S ribosomal protein mL59 [K17438]
ZYRO0D10648g: mitochondrial 54S ribosomal protein mL38 [K17439]
ZYRO0G18524g: mitochondrial 54S ribosomal protein mL61 [K17440]

This pathway is Ribosome - Zygosaccharomyces rouxii.
KEGG pathway zro03010
Class: Genetic Information Processing > Translation
